One subsystem of AGORA2 Bifidobacterium longum BXY01, a genome-scale metabolic model of Bifidobacterium longum BXY01, version 2.01: 39 reactions and 23 genes.

1. Adenylate Kinase, EC 2.7.4.3
   AMP + ATP <=> 2 ADP  (cytosol)
   Genes: Bifidobacterium_longum_BXY01__.RAST.CDS.1822

2. adenylate kinase (Inorganic triphosphate), EC 2.7.4.3
   AMP + triphosphate(5-) <=> ADP + Diphosphate  (cytosol)
   Genes: Bifidobacterium_longum_BXY01__.RAST.CDS.1822

3. Adenylate Cyclase, EC 4.6.1.1
   ATP => 3,5-cyclic AMP(1-) + Diphosphate  (cytosol)
   Genes: (Bifidobacterium_longum_BXY01__.RAST.CDS.374 or Bifidobacterium_longum_BXY01__.RAST.CDS.64 or Bifidobacterium_longum_BXY01__.RAST.CDS.376) or (Bifidobacterium_longum_BXY01__.RAST.CDS.64 or Bifidobacterium_longum_BXY01__.RAST.CDS.374 or Bifidobacterium_longum_BXY01__.RAST.CDS.376)

4. ADPribose Diphosphatase, EC 3.6.1.13
   ADPribose + Water => AMP + 2 proton + alpha-D-Ribose 5-phosphate  (cytosol)
   Genes: Bifidobacterium_longum_BXY01__.RAST.CDS.1035 or Bifidobacterium_longum_BXY01__.RAST.CDS.768 or Bifidobacterium_longum_BXY01__.RAST.CDS.772 or Bifidobacterium_longum_BXY01__.RAST.CDS.473

5. Adenylosuccinate Synthase, EC 6.3.4.4
   L-aspartate + GTP + IMP => N6-(1,2-Dicarboxyethyl)-AMP + GDP + 2 proton + hydrogenphosphate  (cytosol)
   Genes: Bifidobacterium_longum_BXY01__.RAST.CDS.101

6. 3, 5-Bisphosphate Nucleotidase, EC 3.1.3.7, 3.1.3.97
   Water + adenosine 3,5-bismonophosphate(4-) => AMP + hydrogenphosphate  (cytosol)

7. ITPcytidine 5-phosphotransferase, EC 2.7.4.14
   Cytidine + ITP(3-) => CMP + proton + IDP(3-)  (cytosol)
   Genes: Bifidobacterium_longum_BXY01__.RAST.CDS.1096

8. Cytidylate Kinase (CMP), EC 2.7.4.14, 2.7.4.25
   ATP + CMP <=> ADP + CDP  (cytosol)
   Genes: Bifidobacterium_longum_BXY01__.RAST.CDS.1096

9. Nucleoside-Diphosphate Kinase (ATP:CDP), EC 2.7.4.6
   ATP + CDP <=> ADP + CTP  (cytosol)

10. ribonucleoside-triphosphate reductase (CTP), EC 1.17.4.2
   CTP + Reduced thioredoxin => dCTP + Water + Oxidized thioredoxin  (cytosol)
   Genes: Bifidobacterium_longum_BXY01__.RAST.CDS.1631

11. Ribonucleoside-Diphosphate Reductase (CDP), EC 1.17.4.1
   CDP + Reduced thioredoxin => dCDP + Water + Oxidized thioredoxin  (cytosol)
   Genes: Bifidobacterium_longum_BXY01__.RAST.CDS.2116 and Bifidobacterium_longum_BXY01__.RAST.CDS.2118 and Bifidobacterium_longum_BXY01__.RAST.CDS.2119

12. Cytidylate Kinase (dCMP), EC 2.7.4.13, 2.7.4.14, 2.7.4.25
   ATP + dCMP <=> ADP + dCDP  (cytosol)
   Genes: Bifidobacterium_longum_BXY01__.RAST.CDS.1096

13. Deoxyguanylate Kinase (dGMP:ATP), EC 2.7.4.12, 2.7.4.13, 2.7.4.8
   ATP + dGMP <=> ADP + dGDP  (cytosol)
   Genes: Bifidobacterium_longum_BXY01__.RAST.CDS.1477

14. IMP Dehydrogenase, EC 1.1.1.205
   Water + IMP + Nicotinamide adenine dinucleotide => proton + Nicotinamide adenine dinucleotide - reduced + Xanthosine 5-phosphate  (cytosol)
   Genes: Bifidobacterium_longum_BXY01__.RAST.CDS.1664

15. GMP Synthase, EC 6.3.5.2
   ATP + L-glutamine + Water + Xanthosine 5-phosphate => AMP + L-glutamate + GMP + 2 proton + Diphosphate  (cytosol)

16. Guanylate Kinase (GMP:ATP), EC 2.7.4.8
   ATP + GMP <=> ADP + GDP  (cytosol)
   Genes: Bifidobacterium_longum_BXY01__.RAST.CDS.1477

17. guanylate kinase (GMPdATP), EC 2.7.4.8
   dATP + GMP <=> dADP + GDP  (cytosol)
   Genes: Bifidobacterium_longum_BXY01__.RAST.CDS.1477

18. ATP:AMP Phosphotransferase Ec:2.7.4.11
   ATP + dAMP(2-) <=> ADP + dADP  (cytosol)
   Genes: Bifidobacterium_longum_BXY01__.RAST.CDS.1822

19. 5-Nucleotidase (GMP), EC 3.1.3.5
   GMP + Water => Guanosine + hydrogenphosphate  (cytosol)
   Genes: Bifidobacterium_longum_BXY01__.RAST.CDS.1534 or Bifidobacterium_longum_BXY01__.RAST.CDS.1523

20. Guanosine ribohydrolase, EC 3.2.2.1
   Guanosine + Water => Guanine + D-ribose  (cytosol)
   Genes: Bifidobacterium_longum_BXY01__.RAST.CDS.379 or Bifidobacterium_longum_BXY01__.RAST.CDS.1440

21. 5-Nucleotidase (XMP), EC 3.1.3.5
   Water + Xanthosine 5-phosphate => hydrogenphosphate + xanthosine  (cytosol)
   Genes: Bifidobacterium_longum_BXY01__.RAST.CDS.1534 or Bifidobacterium_longum_BXY01__.RAST.CDS.1523

22. Xanthosine hydrolase, EC 3.2.2.8
   Water + xanthosine => D-ribose + Xanthine  (cytosol)
   Genes: Bifidobacterium_longum_BXY01__.RAST.CDS.379 or Bifidobacterium_longum_BXY01__.RAST.CDS.1440

23. Inosine hydrolase, EC 3.2.2.8
   Water + Inosine => Hypoxanthine + D-ribose  (cytosol)
   Genes: Bifidobacterium_longum_BXY01__.RAST.CDS.379 or Bifidobacterium_longum_BXY01__.RAST.CDS.1440

24. Nucleoside-Diphosphate Kinase (ATP:GDP), EC 2.7.4.6
   ATP + GDP <=> ADP + GTP  (cytosol)

25. Nucleoside-Diphosphate Kinase (ATP:UDP), EC 2.7.4.6
   ATP + UDP <=> ADP + UTP  (cytosol)

26. CTP Synthase (NH3), EC 6.3.4.2
   ATP + Ammonium + UTP => ADP + CTP + 2 proton + hydrogenphosphate  (cytosol)
   Genes: Bifidobacterium_longum_BXY01__.RAST.CDS.925

27. ribonucleoside-triphosphate reductase (UTP), EC 1.17.4.2
   Reduced thioredoxin + UTP => dUTP + Water + Oxidized thioredoxin  (cytosol)
   Genes: Bifidobacterium_longum_BXY01__.RAST.CDS.1631

28. 5-Nucleotidase (dAMP), EC 3.1.3.5, 3.1.3.89
   dAMP(2-) + Water => 2-deoxyadenosine + hydrogenphosphate  (cytosol)
   Genes: Bifidobacterium_longum_BXY01__.RAST.CDS.1523 or Bifidobacterium_longum_BXY01__.RAST.CDS.1534

29. 5-Nucleotidase (AMP), EC 3.1.3.5
   AMP + Water => Adenosine + hydrogenphosphate  (cytosol)
   Genes: Bifidobacterium_longum_BXY01__.RAST.CDS.1523 or Bifidobacterium_longum_BXY01__.RAST.CDS.1534

30. 5-Nucleotidase (dGMP), EC 3.1.3.5, 3.1.3.89
   dGMP + Water => Deoxyguanosine + hydrogenphosphate  (cytosol)
   Genes: Bifidobacterium_longum_BXY01__.RAST.CDS.1523 or Bifidobacterium_longum_BXY01__.RAST.CDS.1534

31. Ribonucleoside-Diphosphate Reductase (ADP), EC 1.17.4.1
   ADP + Reduced thioredoxin => dADP + Water + Oxidized thioredoxin  (cytosol)
   Genes: Bifidobacterium_longum_BXY01__.RAST.CDS.2116 and Bifidobacterium_longum_BXY01__.RAST.CDS.2118 and Bifidobacterium_longum_BXY01__.RAST.CDS.2119

32. Ribonucleoside-Diphosphate Reductase (GDP), EC 1.17.4.1
   GDP + Reduced thioredoxin => dGDP + Water + Oxidized thioredoxin  (cytosol)
   Genes: Bifidobacterium_longum_BXY01__.RAST.CDS.2116 and Bifidobacterium_longum_BXY01__.RAST.CDS.2118 and Bifidobacterium_longum_BXY01__.RAST.CDS.2119

33. Ribonucleoside-Diphosphate Reductase (UDP), EC 1.17.4.1
   Reduced thioredoxin + UDP => dUDP + Water + Oxidized thioredoxin  (cytosol)
   Genes: Bifidobacterium_longum_BXY01__.RAST.CDS.2119 and Bifidobacterium_longum_BXY01__.RAST.CDS.2118 and Bifidobacterium_longum_BXY01__.RAST.CDS.2116

34. ribonucleoside-triphosphate reductase (ATP), EC 1.17.4.2
   ATP + Reduced thioredoxin => dATP + Water + Oxidized thioredoxin  (cytosol)
   Genes: Bifidobacterium_longum_BXY01__.RAST.CDS.1631

35. ribonucleoside-triphosphate reductase (GTP), EC 1.17.4.2
   GTP + Reduced thioredoxin => dGTP + Water + Oxidized thioredoxin  (cytosol)
   Genes: Bifidobacterium_longum_BXY01__.RAST.CDS.1631

36. Thymidylate Synthase, EC 2.1.1.45
   dUMP + 5,10-Methylenetetrahydrofolate => 7,8-Dihydrofolate + dTMP  (cytosol)
   Genes: Bifidobacterium_longum_BXY01__.RAST.CDS.1746

37. DTMP Kinase, EC 2.7.4.12, 2.7.4.13, 2.7.4.9
   ATP + dTMP => ADP + dTDP  (cytosol)
   Genes: Bifidobacterium_longum_BXY01__.RAST.CDS.170

38. Nucleoside-Diphosphate Kinase (ATP:dTDP), EC 2.7.4.6
   ATP + dTDP <=> ADP + dTTP  (cytosol)

39. uridylate kinase (UMP), EC 2.7.4.22
   ATP + UMP => ADP + UDP  (cytosol)

Subsystem: Nucleotide interconversion